7,8-dihydroneopterin triphosphate biosynthesis in Cryptosporangium aurantiacum

Class: Cofactor biosynthesis. Proteins placed by automatic annotation (unreviewed entries).

Sub-pathway: 7,8-dihydroneopterin triphosphate from GTP
Step 1 of 1: GTP cyclohydrolase I (EC 3.5.4.16). Genes: folE (SAMN05443668_102541, A0A1M7NCB9)
  GTP + H2O = 7,8-dihydroneopterin 3'-triphosphate + formate + H(+) [RHEA:17473]
